Ubiquitin mediated proteolysis - Triticum urartu (red wild einkorn wheat)
KEGG pathway tua04120
Organism: Triticum urartu (red wild einkorn wheat) (Eukaryotes > Plants > Monocots > Grass family)
Genes are placed on KEGG's reference pathway by orthology. The organism may not use every step.
Class: Genetic Information Processing > Folding, sorting and degradation

Protein ubiquitination plays an important role in eukaryotic cellular processes. It mainly functions as a signal for 26S proteasome dependent protein degradation. The addition of ubiquitin to proteins being degraded is performed by a reaction cascade consisting of three enzymes, named E1 (ubiquitin activating enzyme), E2 (ubiquitin conjugating enzyme), and E3 (ubiquitin ligase). Each E3 has specificity to its substrate, or proteins to be targeted by ubiquitination. Many E3s are discovered in eukaryotes and they are classified into four types: HECT type, U-box type, single RING-finger type, and multi-subunit RING-finger type. Multi-subunit RING-finger E3s are exemplified by cullin-Rbx E3s and APC/C. They consist of a RING-finger-containing subunit (RBX1 or RBX2) that functions to bind E2s, a scaffold-like cullin molecule, adaptor proteins, and a target recognizing subunit that binds substrates.

Genes
  125506362: S-phase kinase-associated protein 1 [K03094]
  125506549: ubiquitin B/C [K08770]
  125506564: ubiquitin B/C [K08770]
  125506655: anaphase-promoting complex subunit 5 [K03352]
  125506879: ubiquitin-conjugating enzyme E2 4-like [K10576; EC 2.3.2.23]
  125506966: ubiquitin-small subunit ribosomal protein S27Ae [K02977]
  125507325: S-phase kinase-associated protein 1 [K03094]
  125507352: ubiquitin B/C [K08770]
  125507672: ubiquitin B/C [K08770]
  125508020: ubiquitin B/C [K08770]
  125508201: E3 ubiquitin-protein ligase MIEL1-like isoform X1 [K10144; EC 2.3.2.27]
  125508699: ubiquitin-activating enzyme E1 2 [K03178; EC 6.2.1.45]
  125509118: NEDD8-conjugating enzyme Ubc12-like [K10579; EC 2.3.2.34]
  125509147: ubiquitin-large subunit ribosomal protein L40e [K02927]
  125509149: ubiquitin-large subunit ribosomal protein L40e [K02927]
  125509161: cell division cycle 20, cofactor of APC complex [K03363]
  125509827: cell division cycle 20, cofactor of APC complex [K03363]
  CUL4 (125510864): cullin 4 [K10609]
  125510899: ubiquitin-conjugating enzyme E2 2-like [K10573; EC 2.3.2.23]
  125511182: S-phase kinase-associated protein 1 [K03094]
  125511396: pre-mRNA-processing factor 19-like [K10599; EC 2.3.2.27]
  125511453: cell division cycle 20-like protein 1, cofactor of APC complex [K03364]
  125511456: ubiquitin-conjugating enzyme E2 I [K10577]
  125511507: E3 ubiquitin-protein ligase SINA-like 10 isoform X1 [K04506; EC 2.3.2.27]
  125511601: putative E3 ubiquitin-protein ligase SINA-like 6 isoform X1 [K04506; EC 2.3.2.27]
  125511653: ubiquitin B/C [K08770]
  125511679: ubiquitin B/C [K08770]
  125512292: ubiquitin-conjugating enzyme E2 I [K10577]
  125512415: uncharacterized protein LOC125512415 [K04506; EC 2.3.2.27]
  125513823: NEDD8-conjugating enzyme Ubc12-like [K10579; EC 2.3.2.34]
  APC8 (125514033): anaphase-promoting complex subunit 8 [K03355]
  125514049: cell division cycle 20, cofactor of APC complex [K03363]
  125514226: cell division cycle 20, cofactor of APC complex [K03363]
  125514298: E3 ubiquitin-protein ligase RBX1-like [K03868; EC 2.3.2.32]
  125514385: ubiquitin-large subunit ribosomal protein L40e [K02927]
  125514397: ubiquitin-large subunit ribosomal protein L40e [K02927]
  125514506: ubiquitin B/C [K08770]
  APC4 (125514995): anaphase-promoting complex subunit 4 [K03351]
  125515183: ubiquitin B/C [K08770]
  125515511: WD repeat-containing protein RUP2-like [K10143; EC 2.3.2.27]
  125515699: ubiquitin-large subunit ribosomal protein L40e [K02927]
  125515798: S-phase kinase-associated protein 1 [K03094]
  125515862: ubiquitin-conjugating enzyme E2 28-like [K06689; EC 2.3.2.23]
  125515941: E3 ubiquitin-protein ligase SINAT2-like [K04506; EC 2.3.2.27]
  125515986: ubiquitin B/C [K08770]
  125515996: S-phase kinase-associated protein 1 [K03094]
  125516019: E3 ubiquitin-protein ligase SINAT2-like [K04506; EC 2.3.2.27]
  125516208: anaphase-promoting complex subunit 10 [K03357]
  125516323: cell division cycle 20, cofactor of APC complex [K03363]
  125517248: ubiquitin-conjugating enzyme E2 22-like isoform X1 [K10583; EC 2.3.2.23]
  125517546: ubiquitin B/C [K08770]
  125517575: ubiquitin B/C [K08770]
  125517576: ubiquitin B/C [K08770]
  LOC125518269 (125518269): E3 SUMO-protein ligase PIAS1 [K04706; EC 2.3.2.-]
  125518900: uncharacterized protein LOC125518900 [K06689; EC 2.3.2.23]
  125519001: F-box and leucine-rich repeat protein 1 (S-phase kinase-associated protein 2) [K03875]
  125519375: S-phase kinase-associated protein 1 [K03094]
  CHIP (125520580): E3 ubiquitin-protein ligase CHIP [K09561; EC 2.3.2.27]
  125520649: S-phase kinase-associated protein 1 [K03094]
  125520697: SUMO-activating enzyme subunit 1A-like [K10684; EC 6.2.1.45]
  125520784: ubiquitin-conjugating enzyme E2 7-like [K10575; EC 2.3.2.23]
  125520839: probable ubiquitin conjugation factor E4 [K10597; EC 2.3.2.27]
  UPL4 (125520872): E3 ubiquitin-protein ligase UPL4-like [K10590; EC 2.3.2.26]
  125520934: ubiquitin-conjugating enzyme E2 22-like [K10583; EC 2.3.2.23]
  125521010: E3 ubiquitin-protein ligase UPL4-like [K10590; EC 2.3.2.26]
  125521707: ubiquitin-conjugating enzyme E2-17 kDa-like [K06689; EC 2.3.2.23]
  125522401: E3 ubiquitin-protein ligase SRFP1-like [K10144; EC 2.3.2.27]
  125522439: ubiquitin-conjugating enzyme E2-17 kDa-like [K06689; EC 2.3.2.23]
  125522522: E3 ubiquitin-protein ligase SINA-like 10 [K04506; EC 2.3.2.27]
  125522536: S-phase kinase-associated protein 1 [K03094]
  125522558: E3 ubiquitin-protein ligase SINA-like 4 isoform X1 [K04506; EC 2.3.2.27]
  125522802: ubiquitin B/C [K08770]
  125522858: ubiquitin-large subunit ribosomal protein L40e [K02927]
  125523190: ubiquitin-conjugating enzyme E2 22-like [K10583; EC 2.3.2.23]
  125524869: anaphase-promoting complex subunit 10 [K03357]
  125524888: anaphase-promoting complex subunit 10 [K03357]
  HBT (125525594): cell division cycle protein 27 homolog B-like isoform X1 [K03350]
  125525945: ubiquitin-conjugating enzyme E2 28 [K06689; EC 2.3.2.23]
  125525967: ubiquitin-conjugating enzyme E2 34-like isoform X1 [K04554; EC 2.3.2.23]
  125525990: ubiquitin-conjugating enzyme E2 34-like isoform X1 [K04554; EC 2.3.2.23]
  125526415: E3 ubiquitin-protein ligase SINA-like 10 [K04506; EC 2.3.2.27]
  125526441: probable ubiquitin-conjugating enzyme E2 23 [K10581; EC 2.3.2.24]
  125526625: cullin 1 [K03347]
  125526626: cullin 1 [K03347]
  125526771: ubiquitin B/C [K08770]
  125527072: peptidyl-prolyl cis-trans isomerase CYP65-like [K10598; EC 5.2.1.8]
  125527248: ubiquitin-large subunit ribosomal protein L40e [K02927]
  125527416: ubiquitin-conjugating enzyme E2-23 kDa [K10576; EC 2.3.2.23]
  125527421: probable ubiquitin conjugation factor E4 [K10597; EC 2.3.2.27]
  125527437: S-phase kinase-associated protein 1 [K03094]
  125527554: E3 ubiquitin-protein ligase DIS1 [K04506; EC 2.3.2.27]
  APC10 (125527652): anaphase-promoting complex subunit 10 [K03357]
  125528067: pre-mRNA-processing factor 19 [K10599; EC 2.3.2.27]
  125528070: ubiquitin B/C [K08770]
  125528147: S-phase kinase-associated protein 1 [K03094]
  125528416: ERAD-associated E3 ubiquitin-protein ligase HRD1-like [K10601; EC 2.3.2.27]
  PHO2 (125528604): probable ubiquitin-conjugating enzyme E2 24 isoform X1 [K10581; EC 2.3.2.24]
  125528647: E3 ubiquitin-protein ligase UPL3 [K10590; EC 2.3.2.26]
  125528742: cullin 3 [K03869]
  125528783: ubiquitin-conjugating enzyme E2 2 [K10573; EC 2.3.2.23]
  125528820: ubiquitin-conjugating enzyme E2 36-like [K10580; EC 2.3.2.23]
  125528876: cullin 1 [K03347]
  125528979: de-etiolated-1 [K10571]
  125529009: E3 ubiquitin-protein ligase SINA-like 7 [K04506; EC 2.3.2.27]
  125529045: ubiquitin-small subunit ribosomal protein S27Ae [K02977]
  125529155: uncharacterized protein LOC125529155 [K04506; EC 2.3.2.27]
  125529270: ubiquitin-activating enzyme E1 3 [K03178; EC 6.2.1.45]
  125529575: putative ubiquitin-conjugating enzyme E2 38 [K10581; EC 2.3.2.24]
  125530174: S-phase kinase-associated protein 1 [K03094]
  125530259: anaphase-promoting complex subunit 5 [K03352]
  125530452: ubiquitin-conjugating enzyme 15 [K10688; EC 2.3.2.23, 2.3.2.25]
  125530520: ubiquitin B/C [K08770]
  125530865: de-etiolated-1 [K10571]
  125531052: elongin-C [K03872]
  125531141: ubiquitin-conjugating enzyme E2 36-like isoform X1 [K10580; EC 2.3.2.23]
  125531335: ubiquitin-large subunit ribosomal protein L40e [K02927]
  125531339: ubiquitin-large subunit ribosomal protein L40e [K02927]
  125532114: S-phase kinase-associated protein 1 [K03094]
  125532193: DNA damage-binding protein 1 [K10610]
  125532676: E3 ubiquitin-protein ligase UPL4-like [K10590; EC 2.3.2.26]
  125532755: E3 ubiquitin-protein ligase UPL4-like [K10590; EC 2.3.2.26]
  125532804: S-phase kinase-associated protein 1 [K03094]
  125532863: S-phase kinase-associated protein 1 [K03094]
  125533068: E3 ubiquitin-protein ligase SINA-like 7 [K04506; EC 2.3.2.27]
  125533835: probable ubiquitin-conjugating enzyme E2 23 [K10581; EC 2.3.2.24]
  125533988: probable ubiquitin-conjugating enzyme E2 23 [K10581; EC 2.3.2.24]
  125534362: S-phase kinase-associated protein 1 [K03094]
  125534411: S-phase kinase-associated protein 1 [K03094]
  125534543: S-phase kinase-associated protein 1 [K03094]
  125534545: S-phase kinase-associated protein 1 [K03094]
  125535864: E3 ubiquitin-protein ligase DIS1-like [K04506; EC 2.3.2.27]
  125535971: S-phase kinase-associated protein 1 [K03094]
  SAE2 (125536503): SUMO-activating enzyme subunit 2 [K10685; EC 6.2.1.45]
  125536513: constitutive photomorphogenesis protein 10-like isoform X1 [K20217; EC 2.3.2.23]
  125537313: ubiquitin-conjugating enzyme E2 2 [K10573; EC 2.3.2.23]
  125537392: putative E3 ubiquitin-protein ligase SINA-like 6 [K04506; EC 2.3.2.27]
  125538365: ubiquitin-conjugating enzyme E2 4-like [K10576; EC 2.3.2.23]
  125538532: ubiquitin-large subunit ribosomal protein L40e [K02927]
  APC2 (125538763): anaphase-promoting complex subunit 2 [K03349]
  125539272: ubiquitin-conjugating enzyme E2 I [K10577]
  125539599: cell division cycle 20, cofactor of APC complex [K03363]
  125539705: ubiquitin-large subunit ribosomal protein L40e [K02927]
  125539706: ubiquitin-large subunit ribosomal protein L40e [K02927]
  125539708: ubiquitin-large subunit ribosomal protein L40e [K02927]
  125539709: ubiquitin-large subunit ribosomal protein L40e [K02927]
  125540124: cullin 3 [K03869]
  125541252: S-phase kinase-associated protein 1 [K03094]
  125542236: RING-box protein 1 [K03868; EC 2.3.2.32]
  125542311: E3 ubiquitin-protein ligase CHIP-like [K09561; EC 2.3.2.27]
  125542388: E3 ubiquitin-protein ligase SINA-like 10 [K04506; EC 2.3.2.27]
  UBC23 (125542455): probable ubiquitin-conjugating enzyme E2 23 isoform X1 [K10581; EC 2.3.2.24]
  DDB2 (125542498): DNA damage-binding protein 2 [K10140]
  125542947: ubiquitin-conjugating enzyme E2 2-like [K10573; EC 2.3.2.23]
  125543385: putative ubiquitin-conjugating enzyme E2 38 [K10581; EC 2.3.2.24]
  125543387: putative ubiquitin-conjugating enzyme E2 38 [K10581; EC 2.3.2.24]
  125543436: putative ubiquitin-conjugating enzyme E2 38 isoform X1 [K10581; EC 2.3.2.24]
  125543438: putative ubiquitin-conjugating enzyme E2 38 isoform X1 [K10581; EC 2.3.2.24]
  125543439: putative ubiquitin-conjugating enzyme E2 38 isoform X1 [K10581; EC 2.3.2.24]
  125543448: E3 ubiquitin-protein ligase SINAT5-like [K04506; EC 2.3.2.27]
  125543699: ubiquitin-conjugating enzyme E2 20-like [K06688; EC 2.3.2.23]
  125543715: NEDD8-activating enzyme E1 catalytic subunit-like [K10686; EC 6.2.1.64]
  125543716: NEDD8-activating enzyme E1 catalytic subunit-like [K10686; EC 6.2.1.64]
  ECR1 (125543717): NEDD8-activating enzyme E1 catalytic subunit-like [K10686; EC 6.2.1.64]
  125544047: DNA damage-binding protein 1 [K10610]
  125544263: ubiquitin-conjugating enzyme E2 5A [K06689; EC 2.3.2.23]
  125544567: putative ubiquitin-conjugating enzyme E2 38 [K10581; EC 2.3.2.24]
  125544568: putative ubiquitin-conjugating enzyme E2 38 [K10581; EC 2.3.2.24]
  125544763: probable E3 ubiquitin-protein ligase RZFP34 [K10144; EC 2.3.2.27]
  125545136: ubiquitin-conjugating enzyme E2-17 kDa-like [K06689; EC 2.3.2.23]
  125545143: ubiquitin-conjugating enzyme E2-17 kDa-like [K06689; EC 2.3.2.23]
  125545242: ubiquitin-conjugating enzyme E2 7 [K10575; EC 2.3.2.23]
  ATCSA-1 (125545340): DNA excision repair protein ERCC-8 [K10570]
  125545595: F-box and leucine-rich repeat protein 1 (S-phase kinase-associated protein 2) [K03875]
  125545597: F-box and leucine-rich repeat protein 1 (S-phase kinase-associated protein 2) [K03875]
  UBC27 (125545815): ubiquitin-conjugating enzyme E2 27 [K04649; EC 2.3.2.23]
  125546186: ubiquitin B/C [K08770]
  125546269: ubiquitin-conjugating enzyme E2 I [K10577]
  125546338: cell division cycle 20-like protein 1, cofactor of APC complex [K03364]
  125546464: uncharacterized protein LOC125546464 [K04506; EC 2.3.2.27]
  125546465: putative E3 ubiquitin-protein ligase SINA-like 6 [K04506; EC 2.3.2.27]
  125546468: putative E3 ubiquitin-protein ligase SINA-like 6 [K04506; EC 2.3.2.27]
  125546470: putative E3 ubiquitin-protein ligase SINA-like 6 [K04506; EC 2.3.2.27]
  125546472: putative E3 ubiquitin-protein ligase SINA-like 6 [K04506; EC 2.3.2.27]
  125546478: probable ubiquitin-conjugating enzyme E2 23 [K10581; EC 2.3.2.24]
  125546479: probable ubiquitin-conjugating enzyme E2 23 [K10581; EC 2.3.2.24]
  125546486: putative E3 ubiquitin-protein ligase SINA-like 6 [K04506; EC 2.3.2.27]
  125546487: putative E3 ubiquitin-protein ligase SINA-like 6 [K04506; EC 2.3.2.27]
  125546488: E3 ubiquitin-protein ligase SINA-like 2 [K04506; EC 2.3.2.27]
  125546503: putative E3 ubiquitin-protein ligase SINA-like 6 [K04506; EC 2.3.2.27]
  125546506: putative E3 ubiquitin-protein ligase SINA-like 6 [K04506; EC 2.3.2.27]
  125546663: E3 ubiquitin-protein ligase SINA-like 7 [K04506; EC 2.3.2.27]
  125547295: putative E3 ubiquitin-protein ligase SINA-like 6 [K04506; EC 2.3.2.27]
  125547298: putative E3 ubiquitin-protein ligase SINA-like 6 [K04506; EC 2.3.2.27]
  125547346: uncharacterized protein LOC125547346 [K04506; EC 2.3.2.27]
  125547569: putative E3 ubiquitin-protein ligase SINA-like 6 [K04506; EC 2.3.2.27]
  125547594: putative E3 ubiquitin-protein ligase SINA-like 6 [K04506; EC 2.3.2.27]
  125547610: E3 ubiquitin-protein ligase SINA-like 5 [K04506; EC 2.3.2.27]
  125547614: E3 ubiquitin-protein ligase SINA-like 5 [K04506; EC 2.3.2.27]
  125547627: probable ubiquitin-conjugating enzyme E2 23 [K10581; EC 2.3.2.24]
  125547631: probable ubiquitin-conjugating enzyme E2 23 [K10581; EC 2.3.2.24]
  125547632: probable ubiquitin-conjugating enzyme E2 23 [K10581; EC 2.3.2.24]
  125547635: probable ubiquitin-conjugating enzyme E2 23 [K10581; EC 2.3.2.24]
  125547662: putative E3 ubiquitin-protein ligase SINA-like 6 [K04506; EC 2.3.2.27]
  125547663: E3 ubiquitin-protein ligase SINA-like 7 [K04506; EC 2.3.2.27]
  125547690: cullin 1 [K03347]
  125547723: putative E3 ubiquitin-protein ligase SINA-like 6 [K04506; EC 2.3.2.27]
  125547813: E3 ubiquitin-protein ligase SINA-like 4 [K04506; EC 2.3.2.27]
  125547814: putative E3 ubiquitin-protein ligase SINA-like 6 [K04506; EC 2.3.2.27]
  125547831: uncharacterized protein LOC125547831 [K04506; EC 2.3.2.27]
  125547876: S-phase kinase-associated protein 1 [K03094]
  125549296: anaphase-promoting complex subunit 7 [K03354]
  APC7 (125549308): anaphase-promoting complex subunit 7 [K03354]
  125549404: putative E3 ubiquitin-protein ligase SINA-like 6 [K04506; EC 2.3.2.27]
  125549540: cell division cycle 20-like protein 1, cofactor of APC complex [K03364]
  125550168: ubiquitin-large subunit ribosomal protein L40e [K02927]
  125550536: E3 ubiquitin-protein ligase SRFP1-like [K10144; EC 2.3.2.27]
  UPL6 (125550980): E3 ubiquitin-protein ligase UPL6 [K10589; EC 2.3.2.26]
  125551043: ubiquitin-small subunit ribosomal protein S27Ae [K02977]
  125551350: ubiquitin-activating enzyme E1 2-like [K03178; EC 6.2.1.45]
  125551491: E3 ubiquitin-protein ligase DIS1 [K04506; EC 2.3.2.27]
  125551646: elongin-C [K03872]
  UBC32 (125551834): ubiquitin-conjugating enzyme E2 32 [K10578; EC 2.3.2.23]
  125551930: anaphase-promoting complex subunit 11 [K03358]
  125551989: ubiquitin-activating enzyme E1 3-like [K03178; EC 6.2.1.45]
  APC6 (125552361): anaphase-promoting complex subunit 6 [K03353]
  125552402: ubiquitin-large subunit ribosomal protein L40e [K02927]
  125552497: cell division cycle 20, cofactor of APC complex [K03363]
  PUB49 (125552627): peptidyl-prolyl cis-trans isomerase CYP65-like [K10598; EC 5.2.1.8]
  125553958: putative ubiquitin-conjugating enzyme E2 38 [K10581; EC 2.3.2.24]
  125554309: uncharacterized protein LOC125554309 [K04506; EC 2.3.2.27]
  125554337: S-phase kinase-associated protein 1 [K03094]
  125554821: ubiquitin-large subunit ribosomal protein L40e [K02927]
  125554824: ubiquitin-large subunit ribosomal protein L40e [K02927]
  125554879: probable ubiquitin-conjugating enzyme E2 23 [K10581; EC 2.3.2.24]
  125554880: probable ubiquitin-conjugating enzyme E2 23 [K10581; EC 2.3.2.24]
  125555035: E3 ubiquitin-protein ligase SINA-like 10 [K04506; EC 2.3.2.27]
  125555088: E3 ubiquitin-protein ligase SINAT5-like [K04506; EC 2.3.2.27]
  125555604: E3 ubiquitin-protein ligase RZFP34-like [K10144; EC 2.3.2.27]
  125555764: S-phase kinase-associated protein 1 [K03094]
  125555765: S-phase kinase-associated protein 1 [K03094]
  125555998: S-phase kinase-associated protein 1 [K03094]
  125556192: ubiquitin-conjugating enzyme E2 5-like isoform X1 [K10576; EC 2.3.2.23]

Related pathways
  Proteasome
